RNA biosynthesis > transcriptional regulation > AP2/ERF  transcription factor superfamily > transcription factor (AP2)
Cucumis sativus L., MapMan bin assignment (PLAZA 5.0)

Identifier: 15.5.7.3
Parent bin: RNA biosynthesis > transcriptional regulation > AP2/ERF  transcription factor superfamily

Genes assigned to this bin (20):
CsaV3_4G024120, CsaV3_4G035300, CsaV3_6G044340, CsaV3_1G029240, CsaV3_2G025900, CsaV3_5G006350, CsaV3_3G035470, CsaV3_2G010320, CsaV3_4G024330, CsaV3_6G043390, CsaV3_3G040690, CsaV3_3G041670, CsaV3_2G016390, CsaV3_6G021830, CsaV3_6G036310, CsaV3_3G031350, CsaV3_5G035030, CsaV3_7G031730, CsaV3_3G006900, CsaV3_1G031650
